EMBL GEMs Photobacterium swingsii CAIM 1393: Valine, leucine, and isoleucine metabolism
Organism: Photobacterium swingsii CAIM 1393
11 reactions and 9 genes.
The model file names no subsystems; reactions are grouped by the subsystem or pathway that their identifiers have in BiGG, VMH, KEGG or MetaCyc, so a group may be only a fragment of its pathway.

1. Dihydroxy-acid dehydratase (2,3-dihydroxy-3-methylbutanoate) (DHAD1), EC 4.2.1.9
   (R)-2,3-Dihydroxy-3-methylbutanoate => 3-Methyl-2-oxobutanoate + H2O  (cytosol)
   Genes: OCU77_RS22690 [WP_048897403_1] or ilvD [WP_048897472_1]

2. Valine transaminase (VALTA), EC 2.6.1.6
   2-Oxoglutarate + L-Valine <=> 3-Methyl-2-oxobutanoate + L-Glutamate  (cytosol)
   Genes: ilvE [WP_048900089_1]

3. Valine-pyruvate aminotransferase (VPAMTr), EC 2.6.1.66
   3-Methyl-2-oxobutanoate + L-Alanine => Pyruvate + L-Valine  (cytosol)
   Genes: OCU77_RS00030 [WP_048900064_1]

4. 2-aceto-2-hydroxybutanoate synthase (ACHBS), EC 2.2.1.6
   2-Oxobutanoate + H+ + Pyruvate => (S)-2-Aceto-2-hydroxybutanoate + CO2  (cytosol)
   Genes: ilvM [WP_048900090_1] and ilvG [WP_048900091_1]

5. Ketol-acid reductoisomerase (2-Acetolactate) (KARA2), EC 1.1.1.86
   (S)-2-Aceto-2-hydroxybutanoate + H+ + NADPH <=> (R)-2,3-Dihydroxy-3-methylpentanoate + NADP+  (cytosol)
   Genes: ilvC [WP_048901058_1]

6. Dihydroxy-acid dehydratase (2,3-dihydroxy-3-methylpentanoate) (DHAD2), EC 4.2.1.9
   (R)-2,3-Dihydroxy-3-methylpentanoate => (S)-3-Methyl-2-oxopentanoate + H2O  (cytosol)
   Genes: OCU77_RS22690 [WP_048897403_1] or ilvD [WP_048897472_1]

7. Isoleucine transaminase (ILETA), EC 2.6.1.42
   2-Oxoglutarate + L-Isoleucine <=> (S)-3-Methyl-2-oxopentanoate + L-Glutamate  (cytosol)
   Genes: ilvE [WP_048900089_1]

8. Leucine transaminase (irreversible) (LEUTAi), EC 2.6.1.67
   4-Methyl-2-oxopentanoate + L-Glutamate => 2-Oxoglutarate + L-Leucine  (cytosol)
   Genes: ilvE [WP_048900089_1]

9. Acetolactate synthase (ACLS), EC 2.2.1.6
   H+ + 2 Pyruvate => (S)-2-Acetolactate + CO2  (cytosol)
   Genes: ilvM [WP_048900090_1] and ilvG [WP_048900091_1]

10. Ketol-acid reductoisomerase (2,3-dihydroxy-3-methylbutanoate) (KARA1), EC 1.1.1.86
   (R)-2,3-Dihydroxy-3-methylbutanoate + NADP+ <=> (S)-2-Acetolactate + H+ + NADPH  (cytosol)
   Genes: ilvC [WP_048901058_1]

11. L-threonine deaminase (THRD_L), EC 4.3.1.19
   L-Threonine => 2-Oxobutanoate + Ammonium  (cytosol)
   Genes: OCU77_RS06345 [WP_048897288_1] or OCU77_RS19890 [WP_048899000_1]

Genes: ilvM, ilvG, OCU77_RS22690, ilvD, ilvE, ilvC, OCU77_RS06345, OCU77_RS19890, OCU77_RS00030